GMP biosynthesis in Fructilactobacillus fructivorans

Class: Purine metabolism. Proteins placed by automatic annotation (unreviewed entries).

Sub-pathway: GMP from XMP (L-Gln route)
Step 1 of 1: GMP synthase (glutamine-hydrolyzing) (EC 6.3.5.2). Genes: guaA (LfDm3_0266, A0A0C1PNM2)
  XMP + L-glutamine + ATP + H2O = GMP + L-glutamate + AMP + diphosphate + 2 H(+) [RHEA:11680]
